A KEGG organism pathway
Organism: Parafrankia sp. EAN1pec (Prokaryotes > Bacteria > Actinomycetota > Parafrankia)
Projected from a reference pathway through KEGG orthologs, so not all of it need apply to this organism.

Genes:
* Franean1_1813: DNA polymerase III, epsilon subunit [K02342; EC 2.7.7.7]
* Franean1_4913: Exonuclease RNase T and DNA polymerase III [K02342; EC 2.7.7.7]
* Franean1_5735: Exonuclease RNase T and DNA polymerase III [K02342; EC 2.7.7.7]
* Franean1_2376: DNA polymerase III, alpha subunit [K02337; EC 2.7.7.7]
* Franean1_5047: DNA-directed DNA polymerase [K02337; EC 2.7.7.7]
* Franean1_6564: DNA polymerase III, subunits gamma and tau [K02343; EC 2.7.7.7]
* Franean1_0307: DNA-directed DNA polymerase [K02341; EC 2.7.7.7]
* Franean1_2104: DNA polymerase III, delta subunit [K02340; EC 2.7.7.7]
* Franean1_0003: DNA polymerase III, beta subunit [K02338; EC 2.7.7.7]
* Franean1_2567: DNA polymerase III, beta subunit [K02338; EC 2.7.7.7]
* Franean1_5871: DNA polymerase III, beta subunit [K02338; EC 2.7.7.7]
* Franean1_7308: replicative DNA helicase [K02314; EC 5.6.2.3]
* Franean1_2128: DNA primase [K02316; EC 2.7.7.101]
* Franean1_5049: single-strand binding protein [K03111]
* Franean1_5321: single-strand binding protein [K03111]
* Franean1_7311: single-strand binding protein [K03111]
* Franean1_5074: Phosphoglycerate mutase [K22316; EC 3.1.26.4, 3.1.3.73]
* Franean1_1154: Ribonuclease H [K03470; EC 3.1.26.4]
* Franean1_2043: DNA polymerase I [K02335; EC 2.7.7.7]
* Franean1_1082: DNA ligase, NAD-dependent [K01972; EC 6.5.1.2]
* Franean1_1489: conserved hypothetical protein

Name of this pathway: DNA replication - Parafrankia sp. EAN1pec
KEGG pathway fre03030
Class: Genetic Information Processing > Replication and repair

A complex network of interacting proteins and enzymes is required for DNA replication. Generally, DNA replication follows a multistep enzymatic pathway. At the DNA replication fork, a DNA helicase (DnaB or MCM complex) precedes the DNA synthetic machinery and unwinds the duplex parental DNA in cooperation with the SSB or RPA. On the leading strand, replication occurs continuously in a 5 to 3 direction, whereas on the lagging strand, DNA replication occurs discontinuously by synthesis and joining of short Okazaki fragments. In prokaryotes, the leading strand replication apparatus consists of a DNA polymerase (pol III core), a sliding clamp (beta), and a clamp loader (gamma delta complex). The DNA primase (DnaG) is needed to form RNA primers. Normally, during replication of the lagging-strand DNA template, an RNA primer is removed either by an RNase H or by the 5 to 3 exonuclease activity of DNA pol I, and the DNA ligase joins the Okazaki fragments. In eukaryotes, three DNA polymerases (alpha, delta, and epsilon) have been identified. DNA primase forms a permanent complex with DNA polymerase alpha. PCNA and RFC function as a clamp and a clamp loader. FEN 1 and RNase H1 remove the RNA from the Okazaki fragments and DNA ligase I joins the DNA.
